Selenocysteinyl-tRNA(Sec) biosynthesis in Pseudooceanicola albus

Class: Aminoacyl-tRNA biosynthesis. Proteins placed by automatic annotation (unreviewed entries).

Sub-pathway: L-seryl-tRNA(Sec) from L-serine and tRNA(Sec)
Step 1 of 1: serine--tRNA ligase (EC 6.1.1.11). Genes: serS (GR170_03185, A0A6L7G039)
  tRNA(Sec) + L-serine + ATP = L-seryl-tRNA(Sec) + AMP + diphosphate + H(+) [RHEA:42580]
  tRNA(Ser) + L-serine + ATP = L-seryl-tRNA(Ser) + AMP + diphosphate + H(+) [RHEA:12292]
